Mri1
Organism: Mus musculus (translated from human by orthology)
Evidence: text mining, prediction, high-throughput screens or automatic expansion of pathway diagrams; not curated as such by hand
Identifier: Q9CQT1
Protein name: Methylthioribose-1-phosphate isomerase

Text-mined or predicted regulation:
- Transcription factors without a cited paper, each regulates transcription of Mri1: E2f1, E2f4, Egr1, Foxa1, Gata3 [PAZAR, DoRothEA confidence D]